# Vesicle trafficking > post-Golgi trafficking > vesicle tethering > TRAPP-III-complex-specific components > component TRAPPC12

Organism: Utricularia gibba
Source: MapMan bin assignment (PLAZA 5.0)

Genes assigned to this bin (1):
- unitig_32.g11814

Identifier: 22.3.4.7.3
Parent bin: Vesicle trafficking > post-Golgi trafficking > vesicle tethering > TRAPP-III-complex-specific components
